# Protein homeostasis > proteolysis > cysteine-type peptidase activities > C2-class calcium-activated protease (Phytocalpain)

Organism: Oryza sativa ssp. indica
Source: MapMan bin assignment (PLAZA 5.0)

Genes assigned to this bin (1):
- OsR498G0204630500.01

Identifier: 19.4.1.2
Parent bin: Protein homeostasis > proteolysis > cysteine-type peptidase activities
